L-arginine biosynthesis in Dokdonia donghaensis DSW-1

Class: Amino-acid biosynthesis. Proteins placed by automatic annotation (unreviewed entries).

Sub-pathway: N(2)-acetyl-L-ornithine from L-glutamate
Step 2 of 4: acetylglutamate kinase (EC 2.7.2.8). Genes: argB (NV36_11410, A0A0A2GW07)
  N-acetyl-L-glutamate + ATP = N-acetyl-L-glutamyl 5-phosphate + ADP [RHEA:14629]
Step 3 of 4: N-acetyl-gamma-glutamyl-phosphate reductase (EC 1.2.1.38). Genes: argC (NV36_11390, A0A0A2GY03)
  N-acetyl-L-glutamate 5-semialdehyde + phosphate + NADP(+) = N-acetyl-L-glutamyl 5-phosphate + NADPH + H(+) [RHEA:21588]

Sub-pathway: carbamoyl phosphate from bicarbonate
Step 1 of 1: carbamoyl-phosphate synthase (glutamine-hydrolyzing) (EC 6.3.5.5). Genes: carA (NV36_12065, A0A0A2GW99)
  hydrogencarbonate + L-glutamine + 2 ATP + H2O = carbamoyl phosphate + L-glutamate + 2 ADP + phosphate + 2 H(+) [RHEA:18633]
  L-glutamine + H2O = L-glutamate + NH4(+) [RHEA:15889]

Sub-pathway: L-arginine from L-ornithine and carbamoyl phosphate
Step 3 of 3: argininosuccinate lyase (EC 4.3.2.1). Genes: argH (NV36_11420, A0A0A2GVW7)
  2-(N(omega)-L-arginino)succinate = fumarate + L-arginine [RHEA:24020]

Not placed at a step:
Member: N-succinylornithine carbamoyltransferase (EC 2.1.3.11). Genes: argF' (NV36_11405, A0A0A2GYJ8)
  N(2)-succinyl-L-ornithine + carbamoyl phosphate = N(2)-succinyl-L-citrulline + phosphate + H(+) [RHEA:25884]
Other members. Genes: NV36_11385 (A0A0A2GW02)
